Pathway: Nucleotide excision repair - Pichia kudriavzevii
KEGG pathway pkz03420
Organism: Pichia kudriavzevii (Eukaryotes > Fungi > Ascomycetes > Pichiomycetes)
Derived from the reference map by orthology, which does not show that the pathway is active here.
Class: Genetic Information Processing > Replication and repair

Genes
  C5L36_0D04080: uncharacterized protein [K03657; EC 5.6.2.4]
  C5L36_0C07065: uncharacterized protein [K03868; EC 2.3.2.32]
  C5L36_0A04250: uncharacterized protein [K10838]
  C5L36_0A04090: uncharacterized protein [K10839]
  C5L36_0A08550: uncharacterized protein [K10570]
  C5L36_0B00400: uncharacterized protein [K10841]
  C5L36_0B05870: uncharacterized protein [K03006; EC 2.7.7.6]
  C5L36_0D02130: uncharacterized protein [K03010; EC 2.7.7.6]
  C5L36_0A00530: uncharacterized protein [K03011]
  C5L36_0A12240: uncharacterized protein [K03012]
  C5L36_0D01220: uncharacterized protein [K03013]
  C5L36_0D01500: uncharacterized protein [K03014]
  C5L36_0D02110: uncharacterized protein [K03015]
  C5L36_0E01440: uncharacterized protein [K03016]
  C5L36_0B01990: uncharacterized protein [K03017]
  C5L36_0A04870: uncharacterized protein [K03007]
  C5L36_0C06080: uncharacterized protein [K03009]
  C5L36_0C05800: uncharacterized protein [K03008]
  C5L36_0C06190: uncharacterized protein [K02202; EC 2.7.11.22, 2.7.11.23]
  C5L36_0D02730: uncharacterized protein [K10842]
  C5L36_0B06580: uncharacterized protein [K06634]
  C5L36_0B08890: uncharacterized protein [K10843; EC 5.6.2.4]
  C5L36_0B09200: uncharacterized protein [K10844; EC 5.6.2.3]
  C5L36_0A02660: uncharacterized protein [K10845]
  C5L36_0B11230: uncharacterized protein [K03141]
  C5L36_0A10610: uncharacterized protein [K03142]
  C5L36_0C09070: uncharacterized protein [K03143]
  C5L36_0D03540: uncharacterized protein [K03144]
  C5L36_0C11310: uncharacterized protein [K10846]
  C5L36_0B11480: uncharacterized protein [K10847]
  C5L36_0A00420: uncharacterized protein [K07466]
  C5L36_0B06710: uncharacterized protein [K10739]
  C5L36_0D02175: uncharacterized protein [K10740]
  C5L36_0D03760: uncharacterized protein [K10848; EC 3.1.-.-]
  C5L36_0D04130: uncharacterized protein [K10849]
  C5L36_0D04030: uncharacterized protein [K02327; EC 2.7.7.7]
  C5L36_0D04680: uncharacterized protein [K02328]
  C5L36_0D02740: uncharacterized protein [K03504]
  C5L36_0C08270: uncharacterized protein [K02324; EC 2.7.7.7]
  C5L36_0B09940: uncharacterized protein [K02325; EC 2.7.7.7]
  C5L36_0B03800: uncharacterized protein [K02326; EC 2.7.7.7]
  C5L36_0B04960: uncharacterized protein [K03506; EC 2.7.7.7]
  C5L36_0C09690: uncharacterized protein [K04802]
  C5L36_0D03940: uncharacterized protein [K10754]
  C5L36_0C00680: uncharacterized protein [K10755]
  C5L36_0B04950: uncharacterized protein [K10755]
  C5L36_0B11520: uncharacterized protein [K10756]
  C5L36_0C08800: uncharacterized protein [K10756]
  C5L36_0A10640: uncharacterized protein [K10747; EC 6.5.1.1, 6.5.1.6, 6.5.1.7]
